A KEGG organism pathway
Organism: Marmota marmota marmota (Alpine marmot) (Eukaryotes > Animals > Mammals > Rodents)
Genes are placed on KEGG's reference pathway by orthology. The organism may not use every step.

Reaction sequence 1:
Step 1: 3-Phospho-D-glycerate <=> 3-Phosphonooxypyruvate. 3-Phospho-D-glycerate + NAD+ <=> 3-Phosphonooxypyruvate + NADH + H+ (R01513, EC 1.1.1.95). Catalysed by D-3-phosphoglycerate dehydrogenase / 2-oxoglutarate reductase: Phgdh (107156211).
Step 2: 3-Phosphonooxypyruvate <=> O-Phospho-L-serine. O-Phospho-L-serine + 2-Oxoglutarate <=> 3-Phosphonooxypyruvate + L-Glutamate (R04173, EC 2.6.1.52). Catalysed by phosphoserine aminotransferase: Psat1 (107148298).
Step 3: O-Phospho-L-serine => L-Serine. O-Phospho-L-serine + H2O <=> L-Serine + Orthophosphate (R00582, EC 3.1.3.3). Catalysed by phosphoserine phosphatase: Psph (107147000).

Reaction sequence 2:
Step 1: Choline => Betaine aldehyde. Choline + Acceptor <=> Betaine aldehyde + Reduced acceptor (R01025, EC 1.1.99.1). Catalysed by choline dehydrogenase: Chdh (107149622).
Step 2: Betaine aldehyde => Betaine. Betaine aldehyde + NAD+ + H2O <=> Betaine + NADH + 2 H+ (R02565, EC 1.2.1.8). Catalysed by aldehyde dehydrogenase family 7 member A1: Aldh7a1 (107143029). Alternatively: Betaine aldehyde + NADP+ + H2O <=> Betaine + NADPH + 2 H+ (R02566, EC 1.2.1.8). Catalysed by aldehyde dehydrogenase family 7 member A1: Aldh7a1.

Reaction sequence 3:
Step 1: Glycine + Lipoylprotein <=> [Protein]-S8-aminomethyldihydrolipoyllysine + CO2 (R03425, EC 1.4.4.2). Catalysed by glycine cleavage system P protein (glycine dehydrogenase): Gldc (107148228).
Step 2: [Protein]-S8-aminomethyldihydrolipoyllysine + Tetrahydrofolate <=> Dihydrolipoylprotein + 5,10-Methylenetetrahydrofolate + Ammonia (R04125, EC 2.1.2.10). Catalysed by glycine cleavage system T protein (aminomethyltransferase): Amt (107143481).
Step 3: Dihydrolipoylprotein => Lipoylprotein. Dihydrolipoylprotein + NAD+ <=> Lipoylprotein + NADH + H+ (R03815, EC 1.8.1.4). Catalysed by dihydrolipoyl dehydrogenase: Dld (107144538).
Step 4: From the substrate of step 2: Glycine + Tetrahydrofolate => Ammonia + 5,10-Methylenetetrahydrofolate. Glycine + Tetrahydrofolate + NAD+ <=> 5,10-Methylenetetrahydrofolate + Ammonia + CO2 + NADH + H+ (R01221, EC 1.4.1.27). Catalysed by glycine cleavage system P protein (glycine dehydrogenase): Gldc; dihydrolipoyl dehydrogenase: Dld; glycine cleavage system T protein (aminomethyltransferase): Amt; glycine cleavage system H protein: 107137881, 107146200, 107147922, 107149515, Gcsh (107150875).

Reaction sequence 4:
Step 1: Betaine => N,N-Dimethylglycine. Betaine + L-Homocysteine <=> N,N-Dimethylglycine + L-Methionine (R02821, EC 2.1.1.5). Catalysed by betaine-homocysteine S-methyltransferase: Bhmt (107152310).
Step 2: N,N-Dimethylglycine => Sarcosine. N,N-Dimethylglycine + Tetrahydrofolate + Electron-transferring flavoprotein <=> Sarcosine + 5,10-Methylenetetrahydrofolate + Reduced electron-transferring flavoprotein (R01565, EC 1.5.8.4). Catalysed by dimethylglycine dehydrogenase: Dmgdh (107152308).
Step 3: Sarcosine => Glycine. Sarcosine + Tetrahydrofolate + Electron-transferring flavoprotein <=> Glycine + 5,10-Methylenetetrahydrofolate + Reduced electron-transferring flavoprotein (R00611, EC 1.5.8.3). Catalysed by sarcosine dehydrogenase: Sardh (107159138).

Reaction sequence 5:
Step 1: L-Serine + L-Homocysteine => L-Cystathionine. L-Serine + L-Homocysteine <=> L-Cystathionine + H2O (R01290, EC 4.2.1.22). Catalysed by cystathionine beta-synthase: Cbs (107136514).
Step 2: L-Cystathionine <=> L-Cysteine. L-Cystathionine + H2O <=> L-Cysteine + Ammonia + 2-Oxobutanoate (R01001, EC 4.4.1.1). Catalysed by cystathionine gamma-lyase: Cth (107146415).

Reaction sequence 6:
Step 1: L-Arginine => Guanidinoacetate. L-Arginine + Glycine <=> L-Ornithine + Guanidinoacetate (R00565, EC 2.1.4.1). Catalysed by glycine amidinotransferase: Gatm (107138129).
Step 2: Guanidinoacetate => Creatine. S-Adenosyl-L-methionine + Guanidinoacetate <=> S-Adenosyl-L-homocysteine + Creatine (R01883, EC 2.1.1.2). Catalysed by guanidinoacetate N-methyltransferase: Gamt (107157248).
Step 3: Creatine => Phosphocreatine. ATP + Creatine <=> ADP + Phosphocreatine (R01881, EC 2.7.3.2). Catalysed by creatine kinase: Ckmt1a (107137804), Ckb (107144874), Ckmt2 (107152326); creatine kinase M-type: Ckm (107151351).
Step 4: Phosphocreatine => Creatinine. Phosphocreatine <=> Creatinine + Orthophosphate (R07420). Non-enzymatic.

Further reactions:
Sarcosine => Glycine. Sarcosine + H2O + Oxygen <=> Glycine + Formaldehyde + Hydrogen peroxide (R00610, EC 1.5.3.1). Catalysed by sarcosine oxidase / L-pipecolate oxidase: Pipox (107155242).
Glycine <=> L-Serine. 5,10-Methylenetetrahydrofolate + Glycine + H2O <=> Tetrahydrofolate + L-Serine (R00945, EC 2.1.2.1). Catalysed by glycine hydroxymethyltransferase: Shmt2 (107140141), Shmt1 (107157192).
L-Serine => Pyruvate. L-Serine <=> Pyruvate + Ammonia (R00220, EC 4.3.1.17, 4.3.1.19). Catalysed by L-serine/L-threonine ammonia-lyase: Sdsl (107158660), Sds (107158667).
L-Threonine <=> Glycine. L-Threonine <=> Glycine + Acetaldehyde (R00751, EC 4.1.2.48). Catalysed by threonine aldolase: 107157734.
Glycine => Glyoxylate. Glycine + H2O + Oxygen <=> Glyoxylate + Ammonia + Hydrogen peroxide (R00366, EC 1.4.3.3). Catalysed by D-amino-acid oxidase: Dao (107154620).
Glycine <=> Sarcosine. S-Adenosyl-L-methionine + Glycine <=> S-Adenosyl-L-homocysteine + Sarcosine (R00367, EC 2.1.1.20). Catalysed by glycine N-methyltransferase: Gnmt (107143924).
Glycine <=> L-2-Amino-3-oxobutanoic acid. Acetyl-CoA + Glycine <=> CoA + L-2-Amino-3-oxobutanoic acid (R00371, EC 2.3.1.29). Catalysed by glycine C-acetyltransferase: Gcat (107139875).
Aminoacetone => Methylglyoxal. Aminoacetone + H2O + Oxygen <=> Methylglyoxal + Ammonia + Hydrogen peroxide (R02529, EC 1.4.3.21, 1.4.3.4). Catalysed by monoamine oxidase: Maoa (107144205), 107144315; primary-amine oxidase: 107150547, Aoc3 (107150550), Aoc2 (125612610).
Glycine <=> Glyoxylate. Glycine + 2-Oxoglutarate <=> Glyoxylate + L-Glutamate (R00372, EC 2.6.1.44). Catalysed by alanine-glyoxylate transaminase / (R)-3-amino-2-methylpropionate-pyruvate transaminase: Agxt2 (107151125); alanine-glyoxylate transaminase / serine-glyoxylate transaminase / serine-pyruvate transaminase: Agxt (107138863).
Glycine => 5-Aminolevulinate. Succinyl-CoA + Glycine <=> 5-Aminolevulinate + CoA + CO2 (R00830, EC 2.3.1.37). Catalysed by 5-aminolevulinate synthase: Alas1 (107143414), Alas2 (107159879).
Glycine <=> L-Allothreonine. L-Allothreonine <=> Glycine + Acetaldehyde (R06171, EC 4.1.2.48). Catalysed by threonine aldolase: 107157734.
L-Threonine => 2-Oxobutanoate. L-Threonine <=> 2-Oxobutanoate + Ammonia (R00996, EC 4.3.1.19). Catalysed by L-serine/L-threonine ammonia-lyase: Sdsl, Sds.
L-Threonine => L-2-Amino-3-oxobutanoic acid. L-Threonine + NAD+ <=> L-2-Amino-3-oxobutanoic acid + NADH + H+ (R01465, EC 1.1.1.103). Catalysed by threonine 3-dehydrogenase: 107153864.
L-Serine <=> Hydroxypyruvate. L-Serine + Pyruvate <=> Hydroxypyruvate + L-Alanine (R00585, EC 2.6.1.51). Catalysed by alanine-glyoxylate transaminase / serine-glyoxylate transaminase / serine-pyruvate transaminase: Agxt.
L-Serine <=> Glycine. L-Serine + Glyoxylate <=> Hydroxypyruvate + Glycine (R00588, EC 2.6.1.45). Catalysed by alanine-glyoxylate transaminase / serine-glyoxylate transaminase / serine-pyruvate transaminase: Agxt.
L-Serine <=> D-Serine (R00589, EC 5.1.1.18). Catalysed by serine racemase: Srr (107155193).
L-Serine => L-Cysteine. L-Serine + Hydrogen sulfide <=> L-Cysteine + H2O (R00891, EC 4.2.1.22). Catalysed by cystathionine beta-synthase: Cbs.
D-Glycerate <=> Hydroxypyruvate. D-Glycerate + NAD+ <=> Hydroxypyruvate + NADH + H+ (R01388, EC 1.1.1.81). Catalysed by glyoxylate/hydroxypyruvate reductase: Grhpr (107147789).
D-Glycerate <=> Hydroxypyruvate. D-Glycerate + NADP+ <=> Hydroxypyruvate + NADPH + H+ (R01392, EC 1.1.1.79, 1.1.1.81). Catalysed by glyoxylate/hydroxypyruvate reductase: Grhpr.
D-Glycerate => 2-Phospho-D-glycerate. D-Glycerate + ATP <=> 2-Phospho-D-glycerate + ADP (R08572, EC 2.7.1.165). Catalysed by glycerate 2-kinase: Glyctk (107143409).
2-Phospho-D-glycerate <=> 3-Phospho-D-glycerate (R01518, EC 5.4.2.11). Catalysed by 2,3-bisphosphoglycerate-dependent phosphoglycerate mutase: Pgam2 (107146212), Pgam1 (107149762); bisphosphoglycerate/phosphoglycerate mutase: Bpgm (107149035).

Compounds on the reference map, across all species:
CO2; Ammonia; Pyruvate; Glycine; Glyoxylate; L-Aspartate; L-Serine; L-Tryptophan; L-Cysteine; Tetrahydrofolate; 2-Oxobutanoate; Choline; 5,10-Methylenetetrahydrofolate; Hydroxypyruvate; L-Threonine; 3-Phospho-D-glycerate; Sarcosine; D-Glycerate; L-Homoserine; Creatine; 5-Aminolevulinate; L-Aspartate 4-semialdehyde; Methylglyoxal; Betaine aldehyde; Guanidinoacetate; 2-Phospho-D-glycerate; Betaine; D-Serine; 1,3-Diaminopropane; O-Phospho-L-serine; N,N-Dimethylglycine; O-Phospho-L-homoserine; [Protein]-S8-aminomethyldihydrolipoyllysine; Aminoacetone; Lipoylprotein; L-Cystathionine; Phosphatidylserine; Dihydrolipoylprotein; 4-Phospho-L-aspartate; (R)-1-Aminopropan-2-ol; 3-Phosphonooxypyruvate; L-2,4-Diaminobutanoate; L-2-Amino-3-oxobutanoic acid; L-Allothreonine; Ectoine; N(gamma)-Acetyldiaminobutyrate; 5-Hydroxyectoine; N(alpha)-Acetyl-L-2,4-diaminobutyrate; (2S,3S)-2-Acetamido-3-hydroxy-4-aminobutyrate; 4-Amino-L-allothreonine

Name of this pathway: Glycine, serine and threonine metabolism - Marmota marmota marmota (Alpine marmot)
KEGG pathway mmma00260
Class: Metabolism > Amino acid metabolism

Serine is derived from 3-phospho-D-glycerate, an intermediate of glycolysis, and glycine is derived from serine. Threonine is an essential amino acid, which animals cannot synthesize. In bacteria and plants, threonine is derived from aspartate.

Modules complete in this genome:
Serine biosynthesis, glycerate-3P => serine (M00020)
Cysteine biosynthesis, homocysteine + serine => cysteine (M00338)
Creatine pathway (M00047)
Betaine biosynthesis, choline => betaine (M00555)
Glycine cleavage system (M00621)
Betaine metabolism, animals, betaine => glycine (M00974)

Related pathways:
Glycolysis / Gluconeogenesis; Citrate cycle (TCA cycle); Purine metabolism; Alanine, aspartate and glutamate metabolism; Cysteine and methionine metabolism; Valine, leucine and isoleucine biosynthesis; Arginine and proline metabolism; D-Amino acid metabolism; Glycerophospholipid metabolism; Sphingolipid metabolism; Pyruvate metabolism; Glyoxylate and dicarboxylate metabolism; Propanoate metabolism; Porphyrin metabolism; Sulfur metabolism
